D-Glutamine and D-glutamate metabolism in unclassified Lachnospiraceae (metagenomic species pangenome msp_0382)
Subsystem of Gut microbiome atlas model msp_0382, a genome-scale metabolic model of unclassified Lachnospiraceae (metagenomic species pangenome msp_0382). It holds 3 reactions.
The model file names no subsystems; reactions are grouped by the subsystem or pathway that their identifiers have in BiGG, VMH, KEGG or MetaCyc, so a group may be only a fragment of its pathway.

- L-Glutamate <-> D-Glutamate in the cytosol. L-Glutamate racemase (EC 5.1.1.3), no gene assigned.
- ATP + D-Glutamate + UDP-N-acetylmuramoyl-L-alanine -> ADP + Phosphate + H+ + UDP-N-acetylmuramoyl-L-alanyl-D-glutamate in the cytosol. UDP-N-acetylmuramoyl-L-alanine:D-glutamate ligase(ADP-forming) (EC 6.3.2.9), no gene assigned.
- ATP + L-Alanine + UDP-MurNAc -> ADP + Phosphate + H+ + UDP-N-acetylmuramoyl-L-alanine in the cytosol. UDP-N-acetylmuramate:L-alanine ligase (ADP-forming) (EC 6.3.2.8), no gene assigned.